A KEGG organism pathway
Organism: Polynucleobacter necessarius (Prokaryotes > Bacteria > Betaproteobacteria > Polynucleobacter)
Projected from a reference pathway through KEGG orthologs, so not all of it need apply to this organism.
Only part of this genome's gene assignments is listed here.

Reaction sequence 1:
Step 1: D-Glucose 1-phosphate => dTDP-glucose. dTTP + D-Glucose 1-phosphate <=> Diphosphate + dTDP-glucose (R02328, EC 2.7.7.24). Catalysed by glucose-1-phosphate thymidylyltransferase: Pnec_0279.
Step 2: dTDP-glucose => dTDP-4-oxo-6-deoxy-D-glucose. dTDP-glucose <=> dTDP-4-oxo-6-deoxy-D-glucose + H2O (R06513, EC 4.2.1.46). Catalysed by dTDP-glucose 4,6-dehydratase: Pnec_0277.
Step 3: dTDP-4-oxo-6-deoxy-D-glucose <=> dTDP-4-dehydro-beta-L-rhamnose (R06514, EC 5.1.3.13). Catalysed by dTDP-4-dehydrorhamnose 3,5-epimerase: Pnec_0280.
Step 4: dTDP-4-dehydro-beta-L-rhamnose => dTDP-L-rhamnose. dTDP-L-rhamnose + NADP+ <=> dTDP-4-dehydro-beta-L-rhamnose + NADPH + H+ (R02777, EC 1.1.1.133). Catalysed by dTDP-4-dehydrorhamnose reductase: Pnec_0278.

Further reactions:
D-Glucose 1-phosphate <=> D-Glucose 6-phosphate (R08639, EC 5.4.2.2). Catalysed by phosphomannomutase / phosphoglucomutase: Pnec_0781.
1D-myo-Inositol 3-phosphate => myo-Inositol. 1D-myo-Inositol 3-phosphate + H2O <=> myo-Inositol + Orthophosphate (R01187, EC 3.1.3.25). Catalysed by myo-inositol-1(or 4)-monophosphatase: Pnec_0984.

The pathway described above: Streptomycin biosynthesis - Polynucleobacter necessarius
KEGG pathway pne00521
Class: Metabolism > Biosynthesis of other secondary metabolites

Modules complete in this genome:
dTDP-L-Rha biosynthesis, Glc-1P => dTDP-L-Rha (M00793)
